Tetrahydrofolate biosynthesis in Haloquadratum walsbyi DSM 16790

Class: Cofactor biosynthesis. Proteins placed by automatic annotation (unreviewed entries).

Sub-pathway: 2-amino-4-hydroxy-6-hydroxymethyl-7,8-dihydropteridine diphosphate from 7,8-dihydroneopterin triphosphate
Step 3 of 4: dihydroneopterin aldolase (EC 4.1.2.25). Genes: mptD (HQ_1136A, Q18DW1)
  7,8-dihydroneopterin = 6-hydroxymethyl-7,8-dihydropterin + glycolaldehyde [RHEA:10540]
Step 4 of 4: 2-amino-4-hydroxy-6-hydroxymethyldihydropteridine diphosphokinase (EC 2.7.6.3). Genes: mptE (HQ_2464A, Q18HG0)
  6-hydroxymethyl-7,8-dihydropterin + ATP = (7,8-dihydropterin-6-yl)methyl diphosphate + AMP + H(+) [RHEA:11412]
